choline biosynthesis I

Organism: Daucus carota subsp. Sativus
Source: CarrotCyc enzyme list, placed on PMN pathways by enzyme name (computationally predicted pathway/genome database)

Reaction steps:
1. H+ + L-serine => ethanolamine + CO2 (EC 4.1.1; RXN-5641)
   no enzyme is linked to this step in the database
2. ethanolamine + ATP => H+ + O-phosphoethanolamine + ADP (EC 2.7.1.82; ETHANOLAMINE-KINASE-RXN)
   enzyme: ethanolamine kinase, encoded by DCAR_014874, DCAR_032125, DCAR_014319, DCAR_028426
3. S-adenosyl-L-methionine + O-phosphoethanolamine => H+ + S-adenosyl-L-homocysteine + N-methylethanolamine phosphate (EC 2.1.1.103; 2.1.1.103-RXN)
   enzyme: phosphoethanolamine N-methyltransferase, encoded by DCAR_030748, DCAR_014501, DCAR_024258, DCAR_027322
4. S-adenosyl-L-methionine + N-methylethanolamine phosphate => H+ + N-dimethylethanolamine phosphate + S-adenosyl-L-homocysteine (EC 2.1.1.103; RXN-5642)
   no enzyme is linked to this step in the database
5. S-adenosyl-L-methionine + N-dimethylethanolamine phosphate => H+ + phosphocholine + S-adenosyl-L-homocysteine (EC 2.1.1.103; RXN-5643)
   no enzyme is linked to this step in the database
6. phosphocholine + H2O => choline + phosphate (EC 3.1.3.75; RXN-5647; location: periplasm (sensu Gram-negative Bacteria))
   enzyme: phosphocholine phosphatase, encoded by DCAR_026378

Genes (9): DCAR_014874, DCAR_032125, DCAR_014319, DCAR_028426, DCAR_030748, DCAR_014501, DCAR_024258, DCAR_027322, DCAR_026378

Identifier: PWY-3385
Pathway class: Choline Biosynthesis
Part of: superpathway of choline biosynthesis
Linked pathways: phosphocholine -> choline biosynthesis III; choline -> glycine betaine biosynthesis III (plants)
Evidence in the reference record: computational
References: PMID 7748903

Summary (from the reference record of this pathway):
General information: Choline is a fundamental metabolite in plants because of its contribution to the synthesis of the membrane phospholipid phosphatidylcholine, which accounts for 40 to 60% of lipids in non-plastid plant membranes [PMID 12215503]. Choline is also a precursor for the formation of glycine betaine (glycine betaine biosynthesis III (plants)) in certain plants such as spinach, where this osmoprotectant is accumulated and confers also tolerance to salinity, drought, and other environmental stresses. In addition choline has been recognized as an essential nutrient for humans [PMID 11481443]. The choline biosynthetic pathway enables plants to decouple choline synthesis from lipid metabolism (Kennedy pathway - diacylglycerol and triacylglycerol biosynthesis) and provides them with the metabolic flexibility to adapt to environmental conditions where large and variable amounts of choline are beneficial for survival [PMID 11461929]. Pathway information: The first step in choline biosynthesis is the direct decarboxylation of serine to ethanolamine [PMID 11461929], which is catalyzed by a serine decarboxylase unique to plants [PMID 14634155]. Ethanolamine is widely recognized as the entrance compound to choline biosynthesis. The synthesis of choline from ethanolamine may take place at three parallel pathways, where three consecutive N-methylation steps are carried out either on free bases, phospho-bases, or phosphatidyl-bases [PMID 11481443]. Although choline biosynthesis accommodates different pathways in plants, most of them share the enzymatic step forming phosphoethanolamine. The N-methylation, catalyzed by the phosphoethanolamine N-methyltransferase (PEAMT), is considered to be the committing step exerting a major control over flux throughout the pathway. It has been demonstrated that the PEAMT of spinach catalyzes all three N-methylations necessary to yield phosphocholine. The confirmed intermediates of this pathway have been determined as monomethyl- and dimethylphosphoethanolamine [PMID 10799484]. However, Weretilnyk and coworkers [PMID 12228655] argued that the N-methylation of those three steps may be exercised by two different enzymes as they found a different behavior of the enzyme(s) in response to different light settings. The pathway displayed (methylation pathway) represents the main biosynthetic route as found in the chenopods family. The N-methylation may also occur species-specific on the free-base level or the phosphatidyl-base level as shown for soybean, castor bean and barley. Consequently, it has been assumed that the reactions embedded in the nucleotide and methylation pathways may be two characteristics of one overall phosphoaminoalcohol pathway for the formation of phosphatidylcholine in plants. The further metabolic fate of phosphocholine is also species-specific. Phosphocholine can either be directly dephosphorylated to release choline as observed in spinach [PMID 12232019] or incorporated into phosphatidylcholine with the subsequent release of choline, as in tobacco [PMID 10806254]. It has also been suggested that the hydrolization of sinapine yielding sinapic acid and cholin (sinapate ester biosynthesis) may contribute to the content of free choline in plants. The biosynthesis of choline appears to be regulated by a feedback response of phosphocholine inhibiting its own synthesis by decreasing N-methyltransferase (PEAMT) activities involved in the pathway [PMID 10799484]. Pre-growth of carrot and soybean suspension cells as well as Lemna paucicostata in choline enriched culture medium caused a significant decrease of methylated derivatives of phosphoethanolamine. In contrast, the activity of PEAMT was considerably increased when plants were exposed to salt stress [PMID 10799484] [PMID 12232019], which is consistent with the high demand for choline as osmoprotectant precursor in such plants.
